L-isoleucine biosynthesis in Sporomusa termitida

Class: Amino-acid biosynthesis. Proteins placed by automatic annotation (unreviewed entries).

Sub-pathway: 2-oxobutanoate from L-threonine
Step 1 of 1: threonine ammonia-lyase (EC 4.3.1.19). Genes: tdcB_1 (SPTER_47710, A0A517E109), tdcB_2 (SPTER_49440, A0A517E1I1)
  L-threonine = 2-oxobutanoate + NH4(+) [RHEA:22108]

Sub-pathway: L-isoleucine from 2-oxobutanoate
Step 1 of 4: acetolactate synthase (EC 2.2.1.6). Genes: ilvG (SPTER_13280, A0A517DRN9), ilvH (SPTER_43250, A0A517DZV1), ilvB (SPTER_43190, A0A517DZY4)
  2 pyruvate + H(+) = (2S)-2-acetolactate + CO2 [RHEA:25249]
Step 2 of 4: ketol-acid reductoisomerase (NADP(+)) (EC 1.1.1.86); ketol-acid reductoisomerase [NAD(P)(+)] (EC 1.1.1.383). Genes: ilvC (SPTER_43240, A0A517DZV0)
  (2R)-2,3-dihydroxy-3-methylbutanoate + NADP(+) = (2S)-2-acetolactate + NADPH + H(+) [RHEA:22068]
  (2R,3R)-2,3-dihydroxy-3-methylpentanoate + NADP(+) = (S)-2-ethyl-2-hydroxy-3-oxobutanoate + NADPH + H(+) [RHEA:13493]
Step 3 of 4: dihydroxy-acid dehydratase (EC 4.2.1.9). Genes: ilvD_1 (SPTER_02900, A0A517DNT9), ilvD_8 (SPTER_42450, A0A517DZP2)
  (2R)-2,3-dihydroxy-3-methylbutanoate = 3-methyl-2-oxobutanoate + H2O [RHEA:24809]
  (2R,3R)-2,3-dihydroxy-3-methylpentanoate = (S)-3-methyl-2-oxopentanoate + H2O [RHEA:27694]
Step 3 of 4: dihydroxy-acid dehydratase (EC 4.2.1.9). Genes: ilvD_2 (SPTER_03010, A0A517DNW5)
  (2R,3R)-2,3-dihydroxy-3-methylpentanoate = (S)-3-methyl-2-oxopentanoate + H2O [RHEA:27694]
  (2R)-2,3-dihydroxy-3-methylbutanoate = 3-methyl-2-oxobutanoate + H2O [RHEA:24809]
Step 4 of 4: branched-chain-amino-acid transaminase (EC 2.6.1.42). Genes: ilvK (SPTER_01140, A0A517DNC3)
  L-leucine + 2-oxoglutarate = 4-methyl-2-oxopentanoate + L-glutamate [RHEA:18321]
  L-valine + 2-oxoglutarate = 3-methyl-2-oxobutanoate + L-glutamate [RHEA:24813]
  L-isoleucine + 2-oxoglutarate = (S)-3-methyl-2-oxopentanoate + L-glutamate [RHEA:24801]
Step 4 of 4: branched-chain-amino-acid transaminase (EC 2.6.1.42). Genes: ilvE_2 (SPTER_43910, A0A517E012)
  L-valine + 2-oxoglutarate = 3-methyl-2-oxobutanoate + L-glutamate [RHEA:24813]
  L-leucine + 2-oxoglutarate = 4-methyl-2-oxopentanoate + L-glutamate [RHEA:18321]
  L-isoleucine + 2-oxoglutarate = (S)-3-methyl-2-oxopentanoate + L-glutamate [RHEA:24801]
